# Solute transport > primary active transport > V-type ATPase complex > peripheral V1 subcomplex > subunit C

Organism: Cenchrus purpureus
Source: MapMan bin assignment (PLAZA 5.0)

Genes assigned to this bin (5):
GWHGAORA005345, GWHGAORA005355, GWHGAORA005356, GWHGAORA008420, GWHGAORA040091

Identifier: 24.1.1.2.3
Parent bin: Solute transport > primary active transport > V-type ATPase complex > peripheral V1 subcomplex
